Pyruvate metabolism - Pseudomonas solani Sm006
KEGG pathway psoa00620
Organism: Pseudomonas solani Sm006 (Prokaryotes > Bacteria > other Gammaproteobacteria > Pseudomonas)
The steps and any description are KEGG's general ones. This genome's genes are matched to them by orthology.
Class: Metabolism > Carbohydrate metabolism

Pyruvate oxidation, pyruvate => acetyl-CoA (module M00307, complete in this genome):
1. Pyruvate + Thiamin diphosphate => 2-(alpha-Hydroxyethyl)thiamine diphosphate. Pyruvate + Thiamin diphosphate <=> 2-(alpha-Hydroxyethyl)thiamine diphosphate + CO2 (R00014, EC 1.2.4.1). Catalysed by pyruvate dehydrogenase E1 component: PSm6_15240.
2. 2-(alpha-Hydroxyethyl)thiamine diphosphate + Enzyme N6-(lipoyl)lysine <=> [Dihydrolipoyllysine-residue acetyltransferase] S-acetyldihydrolipoyllysine + Thiamin diphosphate (R03270, EC 1.2.4.1). Catalysed by pyruvate dehydrogenase E1 component: PSm6_15240.
3. [Dihydrolipoyllysine-residue acetyltransferase] S-acetyldihydrolipoyllysine <=> Acetyl-CoA + Enzyme N6-(dihydrolipoyl)lysine. Acetyl-CoA + Enzyme N6-(dihydrolipoyl)lysine <=> CoA + [Dihydrolipoyllysine-residue acetyltransferase] S-acetyldihydrolipoyllysine (R02569, EC 2.3.1.12). Catalysed by pyruvate dehydrogenase E2 component (dihydrolipoyllysine-residue acetyltransferase): aceF (PSm6_15250).
Alternative to steps 1-3: Pyruvate => Acetyl-CoA. Pyruvate + CoA + NAD+ <=> Acetyl-CoA + CO2 + NADH + H+ (R00209, EC 1.2.1.104). Catalysed by pyruvate dehydrogenase E1 component: PSm6_15240; dihydrolipoyl dehydrogenase: lpd3 (PSm6_49880), lpdG (PSm6_60460); pyruvate dehydrogenase E2 component (dihydrolipoyllysine-residue acetyltransferase): aceF.
4. Enzyme N6-(dihydrolipoyl)lysine <=> Enzyme N6-(lipoyl)lysine. Enzyme N6-(dihydrolipoyl)lysine + NAD+ <=> Enzyme N6-(lipoyl)lysine + NADH + H+ (R07618, EC 1.8.1.4). Catalysed by dihydrolipoyl dehydrogenase: lpd3, lpdG.

Phosphate acetyltransferase-acetate kinase pathway, acetyl-CoA => acetate (module M00579, complete in this genome):
1. Acetyl-CoA <=> Acetyl phosphate. Acetyl-CoA + Orthophosphate <=> CoA + Acetyl phosphate (R00230, EC 2.3.1.8). Catalysed by phosphate acetyltransferase: pta (PSm6_10780).
2. Acetyl phosphate <=> Acetate. ATP + Acetate <=> ADP + Acetyl phosphate (R00315, EC 2.7.2.1). Catalysed by acetate kinase: PSm6_10770.

C4-dicarboxylic acid cycle, NADP - malic enzyme type (module M00172, partly present):
1. Phosphoenolpyruvate => Oxaloacetate. Orthophosphate + Oxaloacetate <=> H2O + Phosphoenolpyruvate + CO2 (R00345, EC 4.1.1.31). Catalysed by phosphoenolpyruvate carboxylase: ppc (PSm6_07890).
2. Oxaloacetate <=> (S)-Malate. Reaction R00343. No gene is listed for this step.
3. (S)-Malate <=> Pyruvate + CO2. (S)-Malate + NADP+ <=> Pyruvate + CO2 + NADPH + H+ (R00216, EC 1.1.1.40). Catalysed by malate dehydrogenase (oxaloacetate-decarboxylating)(NADP+): PSm6_15790.
4. Pyruvate <=> Phosphoenolpyruvate. Reaction R00206. No gene is listed for this step.

Further reactions:
Pyruvate <=> Phosphoenolpyruvate. ATP + Pyruvate + H2O <=> AMP + Phosphoenolpyruvate + Orthophosphate (R00199, EC 2.7.9.2). Catalysed by pyruvate, water dikinase: ppsA (PSm6_40470).
Phosphoenolpyruvate => Pyruvate. ATP + Pyruvate <=> ADP + Phosphoenolpyruvate (R00200, EC 2.7.1.40). Catalysed by pyruvate kinase: pykA (PSm6_33610), pykF (PSm6_42800).
Acetyl phosphate => Acetate. Acetyl phosphate + H2O <=> Acetate + Orthophosphate (R00317, EC 3.6.1.7). Catalysed by acylphosphatase: acyP (PSm6_06460).
Acetate <=> Acetyl adenylate. ATP + Acetate <=> Diphosphate + Acetyl adenylate (R00316, EC 6.2.1.1). Catalysed by acetyl-CoA synthetase: acsA1 (PSm6_03730), acsA2 (PSm6_12490), PSm6_53580.
Acetyl adenylate <=> Acetyl-CoA. Acetyl adenylate + CoA <=> AMP + Acetyl-CoA (R00236, EC 6.2.1.1). Catalysed by acetyl-CoA synthetase: acsA1, acsA2, PSm6_53580.
Acetyl-CoA => Acetoacetyl-CoA. 2 Acetyl-CoA <=> CoA + Acetoacetyl-CoA (R00238, EC 2.3.1.9). Catalysed by acetyl-CoA C-acetyltransferase: atoB_1 (PSm6_03880), PSm6_10940, PSm6_12510, PSm6_13320, atoB_2 (PSm6_44950), PSm6_53570, PSm6_59360.
Acetyl-CoA => (S)-Malate. (S)-Malate + CoA <=> Acetyl-CoA + H2O + Glyoxylate (R00472, EC 2.3.3.9). Catalysed by malate synthase: glcB (PSm6_25700).
Pyruvate => Oxaloacetate. ATP + Pyruvate + HCO3- <=> ADP + Orthophosphate + Oxaloacetate (R00344, EC 6.4.1.1). Catalysed by pyruvate carboxylase subunit A: PSm6_19390; pyruvate carboxylase subunit B: PSm6_19380.
Oxaloacetate => Pyruvate. Oxaloacetate <=> Pyruvate + CO2 (R00217, EC 4.1.1.112). Catalysed by oxaloacetate decarboxylase: PSm6_13970.
Acetate <=> Acetyl-CoA. Succinyl-CoA + Acetate <=> Acetyl-CoA + Succinate (R10343, EC 2.8.3.18). Catalysed by succinyl-CoA:acetate CoA-transferase: PSm6_18930.
Acetyl-CoA => Malonyl-CoA. ATP + Acetyl-CoA + HCO3- <=> ADP + Orthophosphate + Malonyl-CoA (R00742, EC 6.4.1.2). Catalysed by acetyl-CoA carboxylase, biotin carboxylase subunit: accC (PSm6_13700); acetyl-CoA carboxylase carboxyl transferase subunit alpha: accA (PSm6_07310); acetyl-CoA carboxylase carboxyl transferase subunit beta: accD (PSm6_37850); acetyl-CoA carboxylase biotin carboxyl carrier protein: accB (PSm6_13690).
Acetyl-CoA <=> Acetate. Acetyl-CoA + Propanoate <=> Acetate + Propanoyl-CoA (R00928, EC 2.8.3.1). Catalysed by propionate CoA-transferase: PSm6_26190.
Acetyl-CoA => alpha-Isopropylmalate. alpha-Isopropylmalate + CoA <=> Acetyl-CoA + 3-Methyl-2-oxobutanoic acid + H2O (R01213, EC 2.3.3.13). Catalysed by 2-isopropylmalate synthase: leuA_1 (PSm6_09120), leuA_2 (PSm6_11830).
(R)-Lactate => Pyruvate. (R)-Lactate + Acceptor <=> Pyruvate + Reduced acceptor (R00297, EC 1.1.99.6). Catalysed by D-lactate dehydrogenase: PSm6_12900.
(R)-Lactate <=> Pyruvate. (R)-Lactate + NAD+ <=> Pyruvate + NADH + H+ (R00704, EC 1.1.1.28). Catalysed by D-lactate dehydrogenase: PSm6_06810.
Oxaloacetate <=> Phosphoenolpyruvate. ATP + Oxaloacetate <=> ADP + Phosphoenolpyruvate + CO2 (R00341, EC 4.1.1.49). Catalysed by phosphoenolpyruvate carboxykinase (ATP): pckA (PSm6_17170).
Phosphoenolpyruvate => Pyruvate. Nucleoside triphosphate + Pyruvate <=> NDP + Phosphoenolpyruvate (R02320, EC 2.7.1.40). Catalysed by pyruvate kinase: pykA, pykF.
(S)-Malate <=> Fumarate. (S)-Malate <=> Fumarate + H2O (R01082, EC 4.2.1.2). Catalysed by fumarate hydratase, class I: PSm6_33570; fumarate hydratase, class II: fumC2 (PSm6_04000), fumC1 (PSm6_32180).
(S)-Malate <=> Oxaloacetate. (S)-Malate + FAD <=> Oxaloacetate + FADH2 (R01257, EC 1.1.5.4). Catalysed by malate dehydrogenase (quinone): mqo2 (PSm6_11140), mqo1 (PSm6_58040).
(S)-Lactate => Pyruvate. (S)-Lactate + 2 Ferricytochrome c <=> Pyruvate + 2 Ferrocytochrome c + 2 H+ (R00196, EC 1.1.2.3). Catalysed by L-lactate dehydrogenase (cytochrome): lldD (PSm6_12890), lldA (PSm6_47740).
Ethanol <=> Acetaldehyde. Ethanol + NADP+ <=> Acetaldehyde + NADPH + H+ (R00746, EC 1.1.1.2). Catalysed by alcohol dehydrogenase (NADP+): PSm6_57110.
Acetaldehyde <=> Acetyl-CoA. Acetaldehyde + CoA + NAD+ <=> Acetyl-CoA + NADH + H+ (R00228, EC 1.2.1.10). Catalysed by acetaldehyde dehydrogenase: mhpF (PSm6_34050).
Acetaldehyde <=> Acetate. Acetaldehyde + NADP+ + H2O <=> Acetate + NADPH + H+ (R00711, EC 1.2.1.-). Catalysed by aldehyde dehydrogenase: exaC (PSm6_02800), PSm6_29020.
Ethanol <=> Acetaldehyde. Ethanol + NAD+ <=> Acetaldehyde + NADH + H+ (R00754, EC 1.1.1.1). Catalysed by alcohol dehydrogenase: PSm6_59250; S-(hydroxymethyl)glutathione dehydrogenase / alcohol dehydrogenase: adhC (PSm6_07230); alcohol dehydrogenase, propanol-preferring: adhA (PSm6_19230).
(R)-S-Lactoylglutathione => (R)-Lactate. (R)-S-Lactoylglutathione + H2O <=> Glutathione + (R)-Lactate (R01736, EC 3.1.2.6). Catalysed by hydroxyacylglutathione hydrolase: gloB (PSm6_01570), PSm6_10840.
Methylglyoxal => Pyruvate. Methylglyoxal + NAD+ + H2O <=> Pyruvate + NADH + H+ (R00203, EC 1.2.1.22). Catalysed by lactaldehyde dehydrogenase / glycolaldehyde dehydrogenase: PSm6_02780.
(S)-Lactaldehyde => (S)-Lactate. (S)-Lactaldehyde + NAD+ + H2O <=> (S)-Lactate + NADH + H+ (R01446, EC 1.2.1.22). Catalysed by lactaldehyde dehydrogenase / glycolaldehyde dehydrogenase: PSm6_02780.
(R)-S-Lactoylglutathione <=> Methylglyoxal. (R)-S-Lactoylglutathione <=> Glutathione + Methylglyoxal (R02530, EC 4.4.1.5). Catalysed by lactoylglutathione lyase: gloA1 (PSm6_35060).
Ethanol <=> Acetaldehyde. Ethanol + 2 Ferricytochrome c <=> 2 Ferrocytochrome c + Acetaldehyde + 2 H+ (R05198, EC 1.1.2.8). Catalysed by alcohol dehydrogenase (cytochrome c): PSm6_02910, exaA (PSm6_02970).

Modules complete in this genome:
Phosphate acetyltransferase-acetate kinase pathway, acetyl-CoA => acetate (M00579)
Pyruvate oxidation, pyruvate => acetyl-CoA (M00307)
